Glyoxylate cycle in Knoellia sinensis KCTC 19936

Class: Carbohydrate metabolism. Proteins placed by automatic annotation (unreviewed entries).

Sub-pathway: (S)-malate from isocitrate
Step 2 of 2: malate synthase (EC 2.3.3.9). Genes: N802_12110 (A0A0A0J9N4)
  glyoxylate + acetyl-CoA + H2O = (S)-malate + CoA + H(+) [RHEA:18181]
